# Protein translocation > chloroplast > inner envelope TIC translocation system

Organism: Allium sativum
Source: MapMan bin assignment (PLAZA 5.0)

Protein translocation > chloroplast > inner envelope TIC translocation system > TIC-20 complex (8):
- Asa1G03177
- Asa1G03178
- Asa1G04659
- Asa2G00302
- Asa3G00058
- Asa4G01040
- Asa4G05685
- Asa5G01523

Protein translocation > chloroplast > inner envelope TIC translocation system > translocation channel (Tic110) (1):
Asa0G01246

Protein translocation > chloroplast > inner envelope TIC translocation system > co-chaperone (Tic40) (1):
Asa5G02959

Protein translocation > chloroplast > inner envelope TIC translocation system > AAA-ATPase motor complex (38):
Asa0G00400 Asa0G00963 Asa0G00964 Asa0G00965 Asa0G01166 Asa0G01433 Asa0G01565 Asa0G02611 Asa0G03547 Asa0G03564 Asa0G03565 Asa0G03807 Asa0G04975 Asa0G04976 Asa0G05397 Asa0G05398 Asa0G05399 Asa0G05400 Asa0G05401 Asa2G01951 Asa2G03824 Asa3G01531 Asa3G05072 Asa4G01415 Asa4G02431
Asa4G03323 Asa5G00234 Asa5G00287 Asa5G02847 Asa5G03315 Asa5G03916 Asa6G02233 Asa6G02641 Asa6G03347 Asa6G03513 Asa8G04052 Asa8G05431 Asa8G05533

Protein translocation > chloroplast > inner envelope TIC translocation system > redox regulon complex (8):
- Asa3G03375
- Asa3G04506
- Asa5G04952
- Asa5G05987
- Asa6G06994
- Asa7G00626
- Asa7G04511
- Asa8G01444

Protein translocation > chloroplast > inner envelope TIC translocation system > regulatory factor (Tic22) (4):
- Asa0G00450
- Asa0G05411
- Asa7G06637
- Asa8G02169

Protein translocation > chloroplast > inner envelope TIC translocation system > TOC-TIC interconnecting protein (Tic236) (3):
- Asa3G01298
- Asa6G05990
- Asa8G04223

Identifier: 23.1.3
Parent bin: Protein translocation > chloroplast
Child terms with annotated genes: Protein translocation > chloroplast > inner envelope TIC translocation system > TIC-20 complex (8); Protein translocation > chloroplast > inner envelope TIC translocation system > translocation channel (Tic110) (1); Protein translocation > chloroplast > inner envelope TIC translocation system > co-chaperone (Tic40) (1); Protein translocation > chloroplast > inner envelope TIC translocation system > AAA-ATPase motor complex (38); Protein translocation > chloroplast > inner envelope TIC translocation system > redox regulon complex (8); Protein translocation > chloroplast > inner envelope TIC translocation system > regulatory factor (Tic22) (4); Protein translocation > chloroplast > inner envelope TIC translocation system > TOC-TIC interconnecting protein (Tic236) (3)
